NPAS2: predicted functional interactions
Reactome functional interaction network. Organism: Homo sapiens.

NPAS2 has a predicted functional interaction (classifier score) with ARNT (0.92), ARNT2 (0.96), DBP (0.89), MTF1 (0.89), NHLH2 (0.89), ZSCAN1 (0.89).